2755382.3 (emmamglass/ProbioticsAndWomensHealth): Porphyrin and chlorophyll metabolism
Organism: Nocardia huaxiensis
48 reactions and 76 genes.
The model file names no subsystems; reactions are grouped by the subsystem or pathway that their identifiers have in BiGG, VMH, KEGG or MetaCyc, so a group may be only a fragment of its pathway.
Gene identifiers with a prefix, such as bpsa:BBU_1201, appear to be sequence matches in KEGG and can belong to other species.

reaction | equation | compartment | EC | gene rule | PMID
rxn38087_c: CobT | Nicotinate ribonucleotide + Dimethylbenzimidazole ⇌ Niacin + alpha-Ribazole 5'-phosphate + H+ | cytosol | 2.4.2.21 | bpsa:BBU_1201 or nsr:NS506_03256 or say:TPY_1376 or bpl:BURPS1106A_1037 | -
rxn03150_c: alpha-ribazole 5-phosphate phosphatase | H2O + alpha-Ribazole 5'-phosphate → alpha-Ribazole + Phosphate | cytosol | 3.1.3.73 | ndk:I601_3697 or mid:MIP_07095 or abai:IMCC26256_111430 or nsr:NS506_03111 | -
rxn19322_c: Cobs | alpha-Ribazole + Adenosylcobinamide-GDP ⇌ Calomide + H+ + GMP | cytosol | 2.7.8.26 | nsr:NS506_03257 | -
rxn08194_c: Atp:Cob(I)Alamin Co-Beta-Adenosyltransferase | Cbl + ATP ⇌ Calomide + Triphosphate | cytosol | 2.5.1.17 | nsr:NS506_06355 or nsr:NS506_07190 | -
rxn05029_c: ATP:cobinamide Cobeta-adenosyltransferase | Cobinamide + ATP ⇌ Triphosphate + Adenosyl cobinamide | cytosol | 2.5.1.17 | nsr:NS506_06355 or nsr:NS506_07190 | -
rxn03535_c: ATP:cob(I)yrinic acid-a,c-diamide Cobeta-adenosyltransferase | Cob(I)yrinate diamide + ATP ⇌ Adenosyl cobyrinate diamide + Triphosphate | cytosol | 2.5.1.17 | nsr:NS506_06355 or nsr:NS506_07190 | -
rxn03540_c: adenosylcobyric acid synthase (glutamine-hydrolysing) | Adenosyl cobyrinate diamide + 4 H2O + 4 ATP + 4 L-Glutamine ⇌ Adenosylcobyric acid + 4 ADP + 4 Phosphate + 4 L-Glutamate + 4 H+ | cytosol | 6.3.5.10 | nsr:NS506_06361 or tfr:BR63_04705 | -
rxn06979_c: Cobyrinate:L-Glutamine Amido-Ligase (Adp-Forming) | Cobyrinate + 2 H2O + 2 ATP + 2 L-Glutamine ⇌ Cob(II)yrinate diamide + 2 ADP + 2 Phosphate + 2 L-Glutamate + 2 H+ | cytosol | 6.3.5.11 | ntp:CRH09_26195 | -
rxn06887_c: rxn06887 | Hydrogenobyrinate + 2 H2O + 2 ATP + 2 L-Glutamine ⇌ Hydrogenobyrinate diamide + 2 ADP + 2 Phosphate + 2 L-Glutamate + 2 H+ | cytosol | 6.3.5.9 | ntp:CRH09_26195 | -
rxn10476_c: Hydrogenobyrinic-Acid-A,C-Diamide:Cobalt Cobalt-Ligase (Adp-Forming) | H2O + ATP + Co2+ + Hydrogenobyrinate diamide ⇌ ADP + Phosphate + 5 H+ + Cob(II)yrinate diamide | cytosol | 6.6.1.2 | sfa:Sfla_3028 or nsr:NS506_05031 | -
rxn24142_c: Adenosylcobinamide-Phosphate Synthase | (R)-1-Aminopropan-2-yl phosphate + ATP + Adenosylcobyric acid ⇌ Adenosyl cobinamide phosphate + ADP + Phosphate + H+ | cytosol | 6.3.1.10 | nsr:NS506_03096 | -
rxn05054_c: adenosylcobyric acid:(R)-1-aminopropan-2-ol ligase (ADP-forming) | 1-Aminopropan-2-ol + ATP + Adenosylcobyric acid ⇌ Adenosyl cobinamide + ADP + Phosphate + H+ | cytosol | 6.3.1.10 | nsr:NS506_03096 | -
rxn38136_c: (S)-4-Amino-5-oxopentanoate 4,5-aminomutase | L-Glutamate1-semialdehyde ⇌ 5-Aminolevulinate | cytosol | 5.4.3.8 | apre:CNX65_15855 or nod:FOH10_00010 or nfa:NFA_14400 or ckp:ckrop_1905 or mshg:MSG_04342 or snr:SNOUR_37845 or mvq:MYVA_0674 or nah:F5544_08375 or kal:KALB_8419 or nod:FOH10_11390 or ami:Amir_3134 | -
rxn28081_c: 5-Aminolevulinate hydro-lyase(adding 5-aminolevulinate and | 2 5-Aminolevulinate → Porphobilinogen + 2 H2O + H+ | cytosol | 4.2.1.24 | nod:FOH10_34615 | -
rxn30743_c: (4-[2-carboxyethyl]-3-[carboxymethyl]pyrrol-2-yl)methyltransferase (hydrolysing) | H2O + 4 Porphobilinogen → 4 NH3 + Hydroxymethylbilane | cytosol | 2.5.1.61, 4.3.1.8 | nod:FOH10_34585 | -
rxn31104_c: Hydroxymethylbilane hydro-lyase(cyclizing) | Hydroxymethylbilane ⇌ H2O + UroporphyrinogenIII | cytosol | 4.2.1.75 | nsr:NS506_02145 or nsr:NS506_00135 | -
rxn27432_c: Uroporphyrinogen Iii Decarboxylase | UroporphyrinogenIII + 4 H+ → CoproporphyrinogenIII + 4 CO2 | cytosol | 4.1.1.37 | nsr:NS506_05840 | -
rxn32318_c: Coproporphyrinogen-Iii:S-Adenosyl-L-Methionine Oxidoreductase(Decarboxylating) | 2 S-Adenosyl-L-methionine + CoproporphyrinogenIII ⇌ 2 CO2 + 2 L-Methionine + ProtoporphyrinogenIX + 2 5'-Deoxyadenosine | cytosol | 1.3.98.3, 1.3.99.22 | csr:Cspa_c34350 or sti:Sthe_2394 | -
rxn16331_c: protoporphyrinogen IX:menaquinone oxidoreductase | ProtoporphyrinogenIX + 3 mql7 ⇌ Protoporphyrin + 3 Menaquinol | cytosol | 1.3.5.3 | nod:FOH10_15090 or mac:MA_2078 or nsr:NS506_04335 | -
rxn38539_c: Magnesium-protoporphyrin IX chelatase | Mg + Protoporphyrin + H2O + ATP ⇌ Mg-protoporphyrin IX + ADP + Phosphate + 3 H+ | cytosol | 6.6.1.1 | cyb:CYB_0714 or pdx:Psed_1493 or nsr:NS506_06356 or mka:MK0192 or mil:ML5_4307 | -
rxn31241_c: Protoporphyrinogen Oxidase (Ppox) | 3 O2 + 2 ProtoporphyrinogenIX ⇌ 6 H2O + 2 Protoporphyrin | cytosol | 1.3.3.4 | pao:Pat9b_4258 or nsr:NS506_05839 | -
rxn30378_c: FCLT | Fe2+ + Protoporphyrin ⇌ Heme + 2 H+ | cytosol | 4.99.1.1 | pra:PALO_09020 or nsr:NS506_04889 | -
rxn38143_c: Heme O Biosynthesis | H2O + Heme + Farnesyldiphosphate ⇌ hemeO + PPi + H+ | cytosol | 2.5.1.- | nod:FOH10_16785 | -
rxn35413_c: Uroporphyrinogen Methyltransferase | 2 S-Adenosyl-L-methionine + UroporphyrinogenIII ⇌ 2 S-Adenosyl-homocysteine + H+ + Precorrin 2 | cytosol | 2.1.1.107 | xce:Xcel_1626 or nsr:NS506_00135 or nsr:NS506_06345 | -
rxn07587_c: S-Adenosyl-L-Methionine:Cobalt-Precorrin-5B (C1)-Methyltransferase | S-Adenosyl-L-methionine + Cobalt-precorrin 5B ⇌ Cobalt-precorrin 6 + S-Adenosyl-homocysteine + H+ | cytosol | 2.1.1.195 | pth:PTH_0951 or fpa:FPR_29210 or fpra:CG447_11805 or fpr:FP2_02770 | -
rxn03514_c: S-adenosyl-L-methionine:precorrin-4 C11 methyltransferase | Precorrin 4 + S-Adenosyl-L-methionine ⇌ Precorrin 5 + S-Adenosyl-homocysteine + H+ | cytosol | 2.1.1.133 | nsr:NS506_01445 | -
rxn30072_c: Precorrin-4 C11-Methyltransferase | Cobalt-precorrin 4 + S-Adenosyl-L-methionine ⇌ Cobalt-precorrin 5 + S-Adenosyl-homocysteine | cytosol | 2.1.1.133 | nsr:NS506_01445 | -
rxn03534_c: Precorrin 5 <=> Precorrin 6X | H2O + S-Adenosyl-L-methionine + Precorrin 5 ⇌ Precorrin 6A + S-Adenosyl-homocysteine + Acetate + 2 H+ | cytosol | 2.1.1.152 | mbry:B1812_16085 or nsr:NS506_01475 | -
rxn03491_c: S-Adenosyl-L-Methionine:1-Precorrin-6Y C5,15-Methyltransferase (C-12-Decarboxylating) | Precorrin 6B + 2 S-Adenosyl-L-methionine ⇌ Precorrin 8 + CO2 + 2 S-Adenosyl-homocysteine + 2 H+ | cytosol | 2.1.1.132 | nsr:NS506_05068 | -
rxn03513_c: S-Adenosyl-L-methionine:precorrin-3B C17-methyltransferase | Precorrin 3B + S-Adenosyl-L-methionine ⇌ Precorrin 4 + S-Adenosyl-homocysteine + 2 H+ | cytosol | 2.1.1.131 | nod:FOH10_12525 | -
rxn04047_c: precorrin-3B C17-methyltransferase | Cobalt-precorrin 3 + S-Adenosyl-L-methionine ⇌ Cobalt-precorrin 4 + S-Adenosyl-homocysteine + H+ | cytosol | 2.1.1.131 | nod:FOH10_12525 | -
rxn02775_c: S-Adenosyl-L-methionine:precorrin-4 C20-methyltransferase | S-Adenosyl-L-methionine + Precorrin 2 ⇌ Precorrin 3A + S-Adenosyl-homocysteine + H+ | cytosol | 2.1.1.130 | nod:FOH10_12525 | -
rxn14270_c: S-adenosyl-L-methionine:cobalt-factor-II C20-methyltransferase | S-Adenosyl-L-methionine + Cobalt-precorrin 2 ⇌ Cobalt-factor III + S-Adenosyl-homocysteine + H+ | cytosol | 2.1.1.151 | nod:FOH10_12525 | -
rxn03532_c: precorrin-3A,NADH:oxygen oxidoreductase (20-hydroxylating) | Precorrin 3A + NADH + O2 + 2 H+ ⇌ Precorrin 3B + H2O + NAD | cytosol | 1.14.13.83 | nsr:NS506_05033 | -
rxn03512_c: Precorrin 8X 11,12-methylmutase | Precorrin 8 + 3 H+ ⇌ Hydrogenobyrinate | cytosol | 5.4.1.2, 5.4.99.61 | nsr:NS506_05037 or ncn:BZZ01_21235 | -
rxn03492_c: precorrin-6Y:NADP+ oxidoreductase | NADP + Precorrin 6B ⇌ Precorrin 6A + NADPH + H+ | cytosol | 1.3.1.54 | nod:FOH10_12515 | -
rxn30256_c: Cobalt-Precorrin5A Hydrolase | H2O + Cobalt-precorrin 5 ⇌ H+ + Acetaldehyde + Cobalt-precorrin 5B | cytosol | 3.7.1.12 | noz:DMB37_09420 | -
rxn04050_c: precorrin-6A reductase | NADPH + 2 H+ + Cobalt-precorrin 6 ⇌ Cobalt-precorrin 6B + NADP | cytosol | 1.3.1.54 | nod:FOH10_12515 | -
rxn02774_c: S-Adenosyl-L-methionine:uroporphyrin-III C-methyltransferase | Precorrin 2 + NAD ⇌ NADH + 2 H+ + Sirohydrochlorin | cytosol | 1.3.1.76 | xce:Xcel_1626 or nsr:NS506_06345 | -
rxn37661_c: Anaerobic Cobalt Chelatase | Co2+ + Sirohydrochlorin ⇌ Cobalt-precorrin 2 + 2 H+ | cytosol | 4.99.1.3 | kal:KALB_1452 or lgo:JCM16774_2166 or mcab:HXZ27_14575 or afo:Afer_0799 | -
rxn28987_c: Sirohydrochlorin Ferrochelatase | Sirohydrochlorin + Fe2+ ⇌ Siroheme + 2 H+ | cytosol | 4.99.1.4 | xce:Xcel_1626 or nsr:NS506_06345 | -
rxn35415_c: RXN-10642 | UroporphyrinogenI + 4 H+ → CoproporphyrinogenI + 4 CO2 | cytosol | 4.1.1.37 | nsr:NS506_05840 | -
rxn04052_c: precorrin-8X methylmutase | Cobalt-precorrin 8 ⇌ H+ + Cobyrinate | cytosol | 5.4.1.2, 5.4.99.60 | nsr:NS506_05037 or ncn:BZZ01_21235 | -
rxn28309_c: RXN-5285 | Divinylprotochlorophyllide + NADPH + H+ ⇌ Divinyl chlorophyllide a + NADP | cytosol | 1.3.1.33 | cgc:Cyagr_2400 or pmf:P9303_17961 or cyi:CBM981_2422 or cyi:CBM981_0414 | -
rxn02716_c: Chlorophyllide-a:NADP+ 7,8-oxidoreductase | Chlorophyllide + NADP ⇌ Protochlorophyllide + NADPH + H+ | cytosol | 1.3.1.33 | cgc:Cyagr_2400 or pmf:P9303_17961 or cyi:CBM981_2422 or cyi:CBM981_0414 | -
rxn31826_c: Ferroxidase, Iron Ii:Oxygen Oxidoreductase | O2 + 4 H+ + 4 Fe2+ ⇌ 4 fe3 + 2 H2O | cytosol | 1.16.3.1 | nsr:NS506_00708 or nah:F5544_04160 | -
rxn01724_c: Bilirubin:oxygen oxidoreductase | 2 Bilirubin + O2 → 2 Biliverdin + 2 H2O | cytosol | 1.3.3.5 | pue:FV140_01735 | -
rxn10609_c: threonine-phosphate synthase | ATP + L-Threonine ⇌ L-Threonine phosphate + ADP + H+ | cytosol | 2.7.1.-, 2.7.1.177 | tjr:TherJR_1311 | -

Genes: bpsa:BBU_1201, nsr:NS506_03256, say:TPY_1376, bpl:BURPS1106A_1037, nsr:NS506_03257, nod:FOH10_34615, pth:PTH_0951, fpa:FPR_29210, fpra:CG447_11805, fpr:FP2_02770, cyb:CYB_0714, pdx:Psed_1493, nsr:NS506_06356, mka:MK0192, mil:ML5_4307, ntp:CRH09_26195, kal:KALB_1452, lgo:JCM16774_2166, mcab:HXZ27_14575, afo:Afer_0799, apre:CNX65_15855, nod:FOH10_00010, nfa:NFA_14400, ckp:ckrop_1905, mshg:MSG_04342, snr:SNOUR_37845, mvq:MYVA_0674, nah:F5544_08375, kal:KALB_8419, nod:FOH10_11390, ami:Amir_3134, nod:FOH10_15090, mac:MA_2078, nsr:NS506_04335, nsr:NS506_05840, pao:Pat9b_4258, nsr:NS506_05839, nsr:NS506_06361, tfr:BR63_04705, nsr:NS506_01445, mbry:B1812_16085, nsr:NS506_01475, nsr:NS506_03096, nsr:NS506_05033, nsr:NS506_06355, nsr:NS506_07190, nsr:NS506_05037, ncn:BZZ01_21235, sfa:Sfla_3028, nsr:NS506_05031, nsr:NS506_02145, nsr:NS506_00135, nsr:NS506_05068, ndk:I601_3697, mid:MIP_07095, abai:IMCC26256_111430, nsr:NS506_03111, pra:PALO_09020, nsr:NS506_04889, cgc:Cyagr_2400, pmf:P9303_17961, cyi:CBM981_2422, cyi:CBM981_0414, xce:Xcel_1626, nsr:NS506_06345, nod:FOH10_16785, nod:FOH10_12525, nsr:NS506_00708, nah:F5544_04160, nod:FOH10_12515, csr:Cspa_c34350, sti:Sthe_2394, nod:FOH10_34585, pue:FV140_01735, noz:DMB37_09420, tjr:TherJR_1311